L-proline biosynthesis in Desulfonatronum thiosulfatophilum

Class: Amino-acid biosynthesis. Proteins placed by automatic annotation (unreviewed entries).

Sub-pathway: L-glutamate 5-semialdehyde from L-glutamate
Step 1 of 2: glutamate 5-kinase (EC 2.7.2.11). Genes: proB (SAMN05660653_02257, A0A1G6DNE2)
  L-glutamate + ATP = L-glutamyl 5-phosphate + ADP [RHEA:14877]
Step 2 of 2: glutamate-5-semialdehyde dehydrogenase (EC 1.2.1.41). Genes: proA (SAMN05660653_00140, A0A1G6A4M5)
  L-glutamate 5-semialdehyde + phosphate + NADP(+) = L-glutamyl 5-phosphate + NADPH + H(+) [RHEA:19541]

Sub-pathway: L-proline from L-glutamate 5-semialdehyde
Step 1 of 1: pyrroline-5-carboxylate reductase (EC 1.5.1.2). Genes: proC (SAMN05660653_02278, A0A1G6DQ94)
  L-proline + NAD(+) = (S)-1-pyrroline-5-carboxylate + NADH + 2 H(+) [RHEA:14105]
  L-proline + NADP(+) = (S)-1-pyrroline-5-carboxylate + NADPH + 2 H(+) [RHEA:14109]
